Multi-process regulation > SnRK1 metabolic regulator system > GRIK SnRK1-activating protein kinase
Arabidopsis thaliana, MapMan bin assignment (Mercator4 X4, Ensembl Plants 39)

Identifier: 27.3.2
Parent bin: Multi-process regulation > SnRK1 metabolic regulator system

Genes assigned to this bin (2):
- GRIK1 (geminivirus rep interacting kinase 1)
- GRIK2 (geminivirus rep interacting kinase 2)
